Pathway: Ubiquinone and other terpenoid-quinone biosynthesis - Austwickia sp. Fred_18-Q3-R57-64_BATAC.85v2
KEGG pathway aus00130
Organism: Austwickia sp. Fred_18-Q3-R57-64_BATAC.85v2 (Prokaryotes > Bacteria > Actinomycetota > Austwickia)
Projected from a reference pathway through KEGG orthologs, so not all of it need apply to this organism.
Class: Metabolism > Metabolism of cofactors and vitamins

Ubiquinone (UQ), also called coenzyme Q, and plastoquinone (PQ) are electron carriers in oxidative phosphorylation and photosynthesis, respectively. The quinoid nucleus of ubiquinone is derived from the shikimate pathway; 4-hydroxybenzoate is directly formed from chorismate in bacteria, while it can be formed from either chorismate or tyrosine in yeast. The following biosynthesis of terpenoid moiety involves reactions of prenylation, decarboxylation, and three hydroxylations alternating with three methylations. The order of these reactions are somewhat different between bacteria and yeast. Phylloquinone (vitamin K1), menaquinone (vitamin K2), and tocopherol (vitamin E) are fat-soluble vitamins. Phylloquinone is a compound present in all photosynthetic plants serving as a cofactor for photosystem I-mediated electron transport. Menaquinone is an obligatory component of the electron-transfer pathway in bacteria.

Menaquinone biosynthesis, chorismate (+ polyprenyl-PP) => menaquinol (module M00116, partly present):
(1) Chorismate <=> Isochorismate (R01717, EC 5.4.4.2). Catalysed by menaquinone-specific isochorismate synthase: IPK37_12910.
(2) Isochorismate => 2-Succinyl-5-enolpyruvyl-6-hydroxy-3-cyclohexene-1-carboxylate. Isochorismate + 2-Oxoglutarate <=> 2-Succinyl-5-enolpyruvyl-6-hydroxy-3-cyclohexene-1-carboxylate + CO2 (R08165, EC 2.2.1.9). Catalysed by 2-succinyl-5-enolpyruvyl-6-hydroxy-3-cyclohexene-1-carboxylate synthase: menD (IPK37_12895).
(3) 2-Succinyl-5-enolpyruvyl-6-hydroxy-3-cyclohexene-1-carboxylate => (1R,6R)-6-Hydroxy-2-succinylcyclohexa-2,4-diene-1-carboxylate. Reaction R08166. No gene is listed for this step.
(4) (1R,6R)-6-Hydroxy-2-succinylcyclohexa-2,4-diene-1-carboxylate => 2-Succinylbenzoate. 2-Succinylbenzoate + H2O <=> (1R,6R)-6-Hydroxy-2-succinylcyclohexa-2,4-diene-1-carboxylate (R04031, EC 4.2.1.113). Catalysed by o-succinylbenzoate synthase: IPK37_02755.
(5) 2-Succinylbenzoate => 2-Succinylbenzoyl-CoA. ATP + 2-Succinylbenzoate + CoA <=> AMP + Diphosphate + 2-Succinylbenzoyl-CoA (R04030, EC 6.2.1.26). Catalysed by o-succinylbenzoate---CoA ligase: IPK37_02780.
(6) 2-Succinylbenzoyl-CoA <=> 1,4-Dihydroxy-2-naphthoyl-CoA. 2-Succinylbenzoyl-CoA <=> 1,4-Dihydroxy-2-naphthoyl-CoA + H2O (R07263, EC 4.1.3.36). Catalysed by naphthoate synthase: IPK37_02765.
(7) 1,4-Dihydroxy-2-naphthoyl-CoA => 1,4-Dihydroxy-2-naphthoate. Reaction R07262. No gene is listed for this step.
(8) 1,4-Dihydroxy-2-naphthoate + all-trans-Polyprenyl diphosphate => Demethylmenaquinol. all-trans-Polyprenyl diphosphate + 1,4-Dihydroxy-2-naphthoate <=> Demethylmenaquinol + Diphosphate + CO2 (R10757, EC 2.5.1.74). Catalysed by 1,4-dihydroxy-2-naphthoate polyprenyltransferase: IPK37_02790.
(9) Demethylmenaquinol => Menaquinol. Demethylmenaquinol + S-Adenosyl-L-methionine <=> Menaquinol + S-Adenosyl-L-homocysteine (R09736, EC 2.1.1.163). Catalysed by demethylmenaquinone methyltransferase / 2-methoxy-6-polyprenyl-1,4-benzoquinol methylase: IPK37_12915.

Further reactions:
2-Methoxy-6-all-trans-polyprenyl-1,4-benzoquinol => 5-Methoxy-2-methyl-3-(all-trans-polyprenyl)benzene-1,4-diol. S-Adenosyl-L-methionine + 2-Methoxy-6-all-trans-polyprenyl-1,4-benzoquinol <=> S-Adenosyl-L-homocysteine + 5-Methoxy-2-methyl-3-(all-trans-polyprenyl)benzene-1,4-diol (R09737, EC 2.1.1.201). Catalysed by demethylmenaquinone methyltransferase / 2-methoxy-6-polyprenyl-1,4-benzoquinol methylase: IPK37_12915.
3-(4-Hydroxyphenyl)pyruvate => Homogentisate. 3-(4-Hydroxyphenyl)pyruvate + Oxygen <=> Homogentisate + CO2 (R02521, EC 1.13.11.27). Catalysed by 4-hydroxyphenylpyruvate dioxygenase: hppD (IPK37_15960).
2-Polyprenyl-6-methoxy-1,4-benzoquinone + S-Adenosyl-L-methionine <=> 2-Polyprenyl-3-methyl-6-methoxy-1,4-benzoquinone + S-Adenosyl-L-homocysteine (R08774). Catalysed by demethylmenaquinone methyltransferase / 2-methoxy-6-polyprenyl-1,4-benzoquinol methylase: IPK37_12915.
